5'-deoxyadenosine degradation II in Aureococcus anophagefferens
Subsystem of phaeogem Aureococcus anophagefferens, a genome-scale metabolic model of Aureococcus anophagefferens. It holds 3 reactions and 2 genes.

- 5'-deoxyadenosine + H2O => 5-deoxy-D-ribose + adenine in the cytosol. 5'-deoxyadenosine nuclosidase, encoded by EGB10554.
- ATP + 5-deoxy-D-ribose => ADP + 5-deoxy-α-D-ribose 1-phosphate + H+ in the cytosol. RXN-21317, encoded by EGB06174.
- 5-deoxy-α-D-ribose 1-phosphate <=> 5-deoxy-D-ribulose 1-phosphate in the cytosol. RXN-21315, encoded by EGB06174.